Inositol phosphate metabolism - Leptospira mgodei
KEGG pathway lmgo00562
Organism: Leptospira mgodei (Prokaryotes > Bacteria > Spirochaetota > Leptospira)
Genes are placed on KEGG's reference pathway by orthology. The organism may not use every step.
Only part of this genome's gene assignments is listed here.
Class: Metabolism > Carbohydrate metabolism

[Reactions]
  1D-myo-Inositol 3-phosphate => myo-Inositol. 1D-myo-Inositol 3-phosphate + H2O <=> myo-Inositol + Orthophosphate (R01187, EC 3.1.3.25). Catalysed by myo-inositol-1(or 4)-monophosphatase: AB3N62_16415.
  Inositol 1-phosphate => myo-Inositol. Inositol 1-phosphate + H2O <=> myo-Inositol + Orthophosphate (R01185, EC 3.1.3.25). Catalysed by myo-inositol-1(or 4)-monophosphatase: AB3N62_16415.
  Glycerone phosphate => D-Glyceraldehyde 3-phosphate. D-Glyceraldehyde 3-phosphate <=> Glycerone phosphate (R01015, EC 5.3.1.1). Catalysed by triosephosphate isomerase (TIM): tpiA (AB3N62_10360).
  myo-Inositol 4-phosphate => myo-Inositol. myo-Inositol 4-phosphate + H2O <=> myo-Inositol + Orthophosphate (R01186, EC 3.1.3.25). Catalysed by myo-inositol-1(or 4)-monophosphatase: AB3N62_16415.
